Organism: Marininema mesophilum. Proteins placed by automatic annotation (unreviewed entries).

Sub-pathway: L-ectoine from L-aspartate 4-semialdehyde
Step 1 of 3: diaminobutyrate--2-oxoglutarate transaminase (EC 2.6.1.76). Genes: SAMN05444487_102141 (A0A1H2SAI9), SAMN05444487_10535 (A0A1H2V9R3)
  L-2,4-diaminobutanoate + 2-oxoglutarate = L-aspartate 4-semialdehyde + L-glutamate [RHEA:11160]
Step 2 of 3: diaminobutyrate acetyltransferase (EC 2.3.1.178). Genes: ectA (SAMN05444487_10534, A0A1H2V9Q4)
  L-2,4-diaminobutanoate + acetyl-CoA = (2S)-4-acetamido-2-aminobutanoate + CoA + H(+) [RHEA:16901]
Step 3 of 3: ectoine synthase (EC 4.2.1.108). Genes: ectC (SAMN05444487_10536, A0A1H2V9R4)
  (2S)-4-acetamido-2-aminobutanoate = L-ectoine + H2O [RHEA:17281]

Pathway: ectoine biosynthesis (amine and polyamine biosynthesis) in Marininema mesophilum.
